L-threonine biosynthesis in Allorhodopirellula solitaria

Class: Amino-acid biosynthesis. Proteins placed by automatic annotation (unreviewed entries).

Sub-pathway: L-threonine from L-aspartate
Step 1 of 5: aspartate kinase (EC 2.7.2.4). Genes: ask_1 (CA85_17470, A0A5C5YEB7)
  L-aspartate + ATP = 4-phospho-L-aspartate + ADP [RHEA:23776]
Step 2 of 5: aspartate-semialdehyde dehydrogenase (EC 1.2.1.11). Genes: asd (CA85_29350, A0A5C5XUK5)
  L-aspartate 4-semialdehyde + phosphate + NADP(+) = 4-phospho-L-aspartate + NADPH + H(+) [RHEA:24284]
Step 3 of 5: homoserine dehydrogenase (EC 1.1.1.3). Genes: hom (CA85_21690, A0A5C5XXN5)
  L-homoserine + NADP(+) = L-aspartate 4-semialdehyde + NADPH + H(+) [RHEA:15761]
